Acinetobacter calcoaceticus ARu19
=================================

Carbohydrate-active enzymes of this genome, by CAZy family (locus or protein name [GenBank protein]).
Taxonomy ID: 471
Lineage: cellular organisms; Bacteria; Pseudomonadati; Pseudomonadota; Gammaproteobacteria; Moraxellales; Moraxellaceae; Acinetobacter; /baumannii complex; Acinetobacter calcoaceticus
Glycoside Hydrolases (GH) in 16 proteins; GlycosylTransferases (GT) in 25 proteins; Carbohydrate Esterases (CE) in 3 proteins; Carbohydrate-Binding Modules (CBM) in 6 proteins

GH3
  LRO84_16060 (NagZ) [UGQ29417.1]
GH23
  LRO84_04230 [UGQ30653.1]
  LRO84_04245 [UGQ30656.1]
  LRO84_02445 [UGQ30336.1]
  LRO84_17640 [UGQ29705.1]
GH23+CBM50+CBM50+CBM50+CBM50+CBM50+CBM50+CBM50+CBM50
  LRO84_13265 [UGQ28909.1]
GH24
  LRO84_07155 [UGQ31204.1]
GH25
  LRO84_17565 [UGQ29692.1]
GH73
  LRO84_00595 [UGQ29992.1]
GH103
  LRO84_18595 [UGQ29860.1]
  LRO84_05760 (MltB) [UGQ30940.1]
GH108
  LRO84_12315 [UGQ28732.1]
  LRO84_05570 [UGQ30905.1]
GHnc
  LRO84_04705 (MltG) [UGQ30742.1]
  LRO84_05755 [UGQ30939.1]
GT2
  LRO84_13860 (PgaC) [UGQ29022.1]
  LRO84_12225 [UGQ28714.1]
  LRO84_15960 [UGQ29398.1]
  LRO84_02885 [UGQ30409.1]
  LRO84_04920 [UGQ30782.1]
  LRO84_06720 (PgaC) [UGQ31118.1]
  LRO84_02905 [UGQ30413.1]
  LRO84_18265 [UGQ29800.1]
GT4
  LRO84_16375 [UGQ29477.1]
  LRO84_18270 [UGQ29801.1]
  LRO84_02890 [UGQ30410.1]
  LRO84_16050 [UGQ31730.1]
GT19
  LRO84_09770 (LpxB) [UGQ28251.1]
GT20
  LRO84_14625 [UGQ29159.1]
GT25
  LRO84_02900 [UGQ30412.1]
GT28
  LRO84_00730 (MurG) [UGQ30019.1]
GT30
  LRO84_00850 [UGQ30042.1]
GT51
  LRO84_13610 (MtgA) [UGQ28974.1]
  LRO84_05935 (MrcB) [UGQ30972.1]
  LRO84_01570 (PonA) [UGQ30173.1]
GT52
  LRO84_18280 [UGQ29803.1]
GT119
  LRO84_05765 (RodA) [UGQ30941.1]
  LRO84_17330 (FtsW) [UGQ29646.1]
GTnc
  LRO84_02910 [UGQ30414.1]
  LRO84_18300 (PseG) [UGQ29807.1]
CE4
  LRO84_00655 (PuuE) [UGQ30004.1]
CE4+GH153
  LRO84_13865 (PgaB) [UGQ29023.1]
CE11
  LRO84_00760 (LpxC) [UGQ30025.1]
CBM50
  LRO84_13060 [UGQ28871.1]
  LRO84_14540 (LysM) [UGQ29142.1]
  LRO84_12555 [UGQ28775.1]
  LRO84_05190 [UGQ30835.1]
  LRO84_17710 [UGQ29709.1]